# Protein modification > lipidation > Cys-linked prenylation > type-I protein prenyltransferase complex > subunit beta

Organism: Ostreococcus lucimarinus
Source: MapMan bin assignment (Mercator4 X4, Ensembl Plants 39)

Genes assigned to this bin (1):
- OSTLU_86397 (predicted protein)

Identifier: 18.7.2.1.2
Parent bin: Protein modification > lipidation > Cys-linked prenylation > type-I protein prenyltransferase complex
